L-leucine biosynthesis in Marinobacterium stanieri

Class: Amino-acid biosynthesis. Proteins placed by automatic annotation (unreviewed entries).

Sub-pathway: L-leucine from 3-methyl-2-oxobutanoate
Step 1 of 4: 2-isopropylmalate synthase (EC 2.3.3.13). Genes: leuA (SAMN05421647_10781, A0A1N6UKS1), leuA (SAMN05421647_108113, A0A1N6V9R8)
  3-methyl-2-oxobutanoate + acetyl-CoA + H2O = (2S)-2-isopropylmalate + CoA + H(+) [RHEA:21524]
Step 2 of 4: 3-isopropylmalate dehydratase (EC 4.2.1.33). Genes: leuD (SAMN05421647_10248, A0A1N6PUP4), leuC (SAMN05421647_10249, A0A1N6PUS5)
  (2R,3S)-3-isopropylmalate = (2S)-2-isopropylmalate [RHEA:32287]
Step 3 of 4: 3-isopropylmalate dehydrogenase (EC 1.1.1.85). Genes: leuB (SAMN05421647_10247, A0A1N6PUY2)
  (2R,3S)-3-isopropylmalate + NAD(+) = 4-methyl-2-oxopentanoate + CO2 + NADH [RHEA:32271]
Step 4 of 4: branched-chain-amino-acid transaminase (EC 2.6.1.42). Genes: SAMN05421647_10589 (A0A1N6T1N0)
  L-isoleucine + 2-oxoglutarate = (S)-3-methyl-2-oxopentanoate + L-glutamate [RHEA:24801]
  L-leucine + 2-oxoglutarate = 4-methyl-2-oxopentanoate + L-glutamate [RHEA:18321]
  L-valine + 2-oxoglutarate = 3-methyl-2-oxobutanoate + L-glutamate [RHEA:24813]
